# RNA biosynthesis > RNA polymerase II-dependent transcription > transcription co-activation > SAGA complex > HAT histone acetyltransferase module > component GCN5/ADA4

Organism: Physcomitrium patens
Source: MapMan bin assignment (MapMan store resource 542)

Genes assigned to this bin (1):
- pp3c2_9560v3.1

Identifier: 15.3.4.3.1.1
Parent bin: RNA biosynthesis > RNA polymerase II-dependent transcription > transcription co-activation > SAGA complex > HAT histone acetyltransferase module
